Mannose type O-glycan biosynthesis - Antennarius striatus (striated frogfish)
KEGG pathway astr00515
Organism: Antennarius striatus (striated frogfish) (Eukaryotes > Animals > Fishes > other Teleostei)
Genes are placed on KEGG's reference pathway by orthology. The organism may not use every step.
Class: Metabolism > Glycan biosynthesis and metabolism

[O-glycan biosynthesis, mannose type (core M3) (module M00872, complete in this genome)]
1) Dolichyl phosphate D-mannose + [Protein]-L-serine => (Man)1 (Ser/Thr)1. Dolichyl phosphate D-mannose + [Protein]-L-serine <=> Dolichyl phosphate + G13027 (R07620, EC 2.4.1.109). Catalysed by dolichyl-phosphate-mannose-protein mannosyltransferase: pomt1 (137592246), pomt2 (137610849).
2) (Man)1 (Ser/Thr)1 => (GlcNAc)1 (Man)1 (Ser/Thr)1. UDP-N-acetyl-D-glucosamine + G13027 <=> UDP + G13087 (R11407, EC 2.4.1.312). Catalysed by protein O-mannose beta-1,4-N-acetylglucosaminyltransferase: pomgnt2 (137602055).
3) (GlcNAc)1 (Man)1 (Ser/Thr)1 => O-mannose core M3. G13087 + UDP-N-acetyl-D-galactosamine <=> O-mannose core M3 + UDP (R12292, EC 2.4.1.313). Catalysed by beta-1,3-N-acetylgalactosaminyltransferase 2: b3galnt2 (137603625).
4) O-mannose core M3 => Phospho-core M3. O-mannose core M3 + ATP <=> Phospho-core M3 + ADP (R12293, EC 2.7.1.183). Catalysed by glycoprotein-mannosyl O6-kinase: pomk (137608836).
5) New starting compound: CTP + D-Ribitol 5-phosphate => CDP-ribitol. CTP + D-Ribitol 5-phosphate <=> Diphosphate + CDP-ribitol (R02921, EC 2.7.7.40). Catalysed by D-ribitol-5-phosphate cytidylyltransferase: crppa (137601664).
6) CDP-ribitol + Phospho-core M3 => (GalNAc)1 (GlcNAc)1 (Man)1 (Rib-ol)1 (P)2 (Ser/Thr)1. Phospho-core M3 + CDP-ribitol <=> G13093 + CMP (R12294, EC 2.7.8.-). Catalysed by fukutin: fktn (137608456).
7) (GalNAc)1 (GlcNAc)1 (Man)1 (Rib-ol)1 (P)2 (Ser/Thr)1 => (GalNAc)1 (GlcNAc)1 (Man)1 (Rib-ol)2 (P)3 (Ser/Thr)1. G13093 + CDP-ribitol <=> G13094 + CMP (R12295, EC 2.7.8.-). Catalysed by fukutin-related protein: fkrp (137596750).
8) (GalNAc)1 (GlcNAc)1 (Man)1 (Rib-ol)2 (P)3 (Ser/Thr)1 => (GalNAc)1 (GlcNAc)1 (Man)1 (Rib-ol)2 (Xyl)1 (P)3 (Ser/Thr)1. UDP-D-xylose + G13094 <=> UDP + G13095 (R12244, EC 2.4.2.61). Catalysed by alpha-dystroglycan beta1,4-xylosyltransferase: rxylt1 (137594237).
9) (GalNAc)1 (GlcNAc)1 (Man)1 (Rib-ol)2 (Xyl)1 (P)3 (Ser/Thr)1 => (GalNAc)1 (GlcA)1 (GlcNAc)1 (Man)1 (Rib-ol)2 (Xyl)1 (P)3 (Ser/Thr)1. G13095 + UDP-D-glucuronate <=> G13096 + UDP (R12296, EC 2.4.1.-). Catalysed by beta-1,4-glucuronyltransferase 1: b4gat1 (137590516).
10) (GalNAc)1 (GlcA)1 (GlcNAc)1 (Man)1 (Rib-ol)2 (Xyl)1 (P)3 (Ser/Thr)1 => (GalNAc)1 (GlcA)1 (GlcNAc)1 (Man)1 (Rib-ol)2 (Xyl)2 (P)3 (Ser/Thr)1. G13096 + UDP-D-xylose <=> G13097 + UDP (R12297, EC 2.4.2.-). Catalysed by glycosyltransferase-like protein LARGE: large1 (137589211), large2 (137592315).
11) (GalNAc)1 (GlcA)1 (GlcNAc)1 (Man)1 (Rib-ol)2 (Xyl)2 (P)3 (Ser/Thr)1 => (GalNAc)1 (GlcA)2 (GlcNAc)1 (Man)1 (Rib-ol)2 (Xyl)2 (P)3 (Ser/Thr)1. G13097 + UDP-D-glucuronate <=> G13098 + UDP (R12298, EC 2.4.1.-). Catalysed by glycosyltransferase-like protein LARGE: large1, large2.

[Further reactions]
(Man)1 (Ser/Thr)1 => (GlcNAc)1 (Man)1 (Ser/Thr)1. UDP-N-acetyl-D-glucosamine + G13027 <=> UDP + G13026 (R07619, EC 2.4.1.-). Catalysed by beta-1,2-N-acetylglucosaminyltransferase: pomgnt1 (137598690).
(GlcNAc)1 (Man)1 (Ser/Thr)1 => (GlcNAc)2 (Man)1 (Ser/Thr)1. UDP-N-acetyl-D-glucosamine + G13026 <=> UDP + G13028 (R07621, EC 2.4.1.-). Catalysed by mannosyl alpha-1,6-glycoprotein beta-1,6-N-acetyl-glucosaminyltransferase, isozyme B: 137600401.

[Other genes on the map]
b3gat1a (137596617): (RefSeq) galactosylgalactosylxylosylprotein 3-beta-glucuronosyltransferase 1 isoform X1 [K00735; EC 2.4.1.135]
b3gat1b (137605829): (RefSeq) galactosylgalactosylxylosylprotein 3-beta-glucuronosyltransferase 1 [K00735; EC 2.4.1.135]
st3gal3b (137612415): (RefSeq) ST3 beta-galactoside alpha-2,3-sialyltransferase 3b isoform X1 [K00781; EC 2.4.3.6]
137601614: 4-galactosyl-N-acetylglucosaminide 3-alpha-L-fucosyltransferase 9-like [K03663; EC 2.4.1.152]
137601621: 4-galactosyl-N-acetylglucosaminide 3-alpha-L-fucosyltransferase 9-like [K03663; EC 2.4.1.152]
137607491: 4-galactosyl-N-acetylglucosaminide 3-alpha-L-fucosyltransferase 9-like [K03663; EC 2.4.1.152]
137607753: 4-galactosyl-N-acetylglucosaminide 3-alpha-L-fucosyltransferase 9-like [K03663; EC 2.4.1.152]
137610622: 4-galactosyl-N-acetylglucosaminide 3-alpha-L-fucosyltransferase 9-like [K03663; EC 2.4.1.152]
137610623: 4-galactosyl-N-acetylglucosaminide 3-alpha-L-fucosyltransferase 9-like [K03663; EC 2.4.1.152]
137610624: 4-galactosyl-N-acetylglucosaminide 3-alpha-L-fucosyltransferase 9-like [K03663; EC 2.4.1.152]
137610627: 4-galactosyl-N-acetylglucosaminide 3-alpha-L-fucosyltransferase 9-like [K03663; EC 2.4.1.152]
137610980: 4-galactosyl-N-acetylglucosaminide 3-alpha-L-fucosyltransferase 9-like [K03663; EC 2.4.1.152]
137611042: 4-galactosyl-N-acetylglucosaminide 3-alpha-L-fucosyltransferase 9-like [K03663; EC 2.4.1.152]
137611071: 4-galactosyl-N-acetylglucosaminide 3-alpha-L-fucosyltransferase 9-like [K03663; EC 2.4.1.152]
137611081: 4-galactosyl-N-acetylglucosaminide 3-alpha-L-fucosyltransferase 9-like [K03663; EC 2.4.1.152]
137611113: 4-galactosyl-N-acetylglucosaminide 3-alpha-L-fucosyltransferase 9-like [K03663; EC 2.4.1.152]
137611147: 4-galactosyl-N-acetylglucosaminide 3-alpha-L-fucosyltransferase 9-like [K03663; EC 2.4.1.152]
137611258: 4-galactosyl-N-acetylglucosaminide 3-alpha-L-fucosyltransferase 9-like [K03663; EC 2.4.1.152]
137611259: 4-galactosyl-N-acetylglucosaminide 3-alpha-L-fucosyltransferase 9-like [K03663; EC 2.4.1.152]
137611274: 4-galactosyl-N-acetylglucosaminide 3-alpha-L-fucosyltransferase 9-like [K03663; EC 2.4.1.152]
137611275: 4-galactosyl-N-acetylglucosaminide 3-alpha-L-fucosyltransferase 9-like [K03663; EC 2.4.1.152]
137611276: 4-galactosyl-N-acetylglucosaminide 3-alpha-L-fucosyltransferase 9-like [K03663; EC 2.4.1.152]
137611336: 4-galactosyl-N-acetylglucosaminide 3-alpha-L-fucosyltransferase 9-like [K03663; EC 2.4.1.152]
137587630: beta-1,4-galactosyltransferase 1-like [K07966; EC 2.4.1.22, 2.4.1.90, 2.4.1.38, 2.4.1.-]
b4galt1l (137602334): (RefSeq) beta-1,4-galactosyltransferase 1 [K07966; EC 2.4.1.22, 2.4.1.90, 2.4.1.38, 2.4.1.-]
b4galt2 (137612509): (RefSeq) beta-1,4-galactosyltransferase 2 [K07967; EC 2.4.1.22, 2.4.1.90, 2.4.1.38, 2.4.1.-]
b4galt3 (137589027): (RefSeq) beta-1,4-galactosyltransferase 3 [K07968; EC 2.4.1.90, 2.4.1.38, 2.4.1.-]
si:dkey-199f5.8 (137601646): (RefSeq) beta-1,4-galactosyltransferase 3 [K07968; EC 2.4.1.90, 2.4.1.38, 2.4.1.-]
chst10 (137591644): carbohydrate 3-sulfotransferase 10 [K09674; EC 2.8.2.-]
b3gat2 (137603686): (RefSeq) galactosylgalactosylxylosylprotein 3-beta-glucuronosyltransferase 2 [K10157; EC 2.4.1.135]

[Modules complete in this genome]
O-glycan biosynthesis, mannose type (core M3) (M00872)
